Type VI secretion system in Cobetia marina JCM 21022

Genome GCF_001720485.1 (Gammaproteobacteria); 14 of 25 orthologous groups present.

- TssA, Type VI secretion system cap component TssA/VasJ/EvfE, contains ImpA_N domain (COG3515): BFX80_RS10815 (WP_084208877.1, 370 aa)
- TssB, Type VI secretion system sheath component TssB/VipA/Hcp2 (COG3516): BFX80_RS10880 (WP_077377258.1, 175 aa)
- TssC, Type VI secretion system sheath component TssC/VipB (COG3517): BFX80_RS10875 (WP_077377255.1, 499 aa)
- TssD, Type VI secretion system tube protein TssD/Hcp (COG3157): BFX80_RS10820 (WP_084208878.1, 181 aa)
- TssE, Type VI secretion system baseplate component TssE (COG3518): BFX80_RS10870 (WP_233593521.1, 162 aa)
- TssF, Type VI secretion system baseplate component TssF/VasA (COG3519): BFX80_RS10865 (WP_084208887.1, 611 aa)
- TssG, Type VI secretion system baseplate component TssG (COG3520): BFX80_RS10860 (WP_084208886.1, 375 aa)
- TssI, Type VI secretion system spike component VgrG/TssI (COG3501): BFX80_RS10805 (WP_084208875.1, 866 aa), BFX80_RS10910 (WP_084208893.1, 868 aa)
- TssJ, Type VI secretion system outer membrane lipoprotein TssJ/VasD/EvfM/SciN (COG3521): BFX80_RS10850 (WP_164850341.1, 202 aa)
- TssK, Type VI secretion system baseplate component TssK/ImpJ/VasE (COG3522): BFX80_RS10845 (WP_084208883.1, 447 aa)
- TssL, Type VI secretion system membrane component TssL/VasF/DotU (COG3455): BFX80_RS10840 (WP_084208882.1, 260 aa)
- TssM, Type VI secretion system membrane component TssM/ImcF/VasK (COG3523): BFX80_RS10825 (WP_084208879.1, 830 aa), BFX80_RS10835 (WP_164850340.1, 1344 aa)
- PAAR, Type VI secretion system tip component, contains N-terminal Pro-Ala-Ala-Arg (PAAR) domain (COG4104): BFX80_RS10780 (WP_240499543.1, 71 aa)
- TagF, Type VI secretion system regulator TagF/ImpM/SciT (COG3913): BFX80_RS10830 (WP_084208880.1, 339 aa)
Not found in this genome: TssN (COG6047), TssO (COG6048), Fha1 (COG3456), TagJ (COG4455), TagO (COG6040), Tai4 (COG6045), Tsi6 (COG6042), Tsi6 (COG6043), TsiV (COG6046), Tae4 (COG6044), VasL (COG6041)
